One subsystem of AGORA2 Proteiniphilum acetatigenes DSM 18083, a genome-scale metabolic model of Proteiniphilum acetatigenes DSM 18083, version 2.01: 12 reactions and 10 genes.
Reactions are grouped by the subsystem they have in other AGORA2 strains.

1. 3,4-Dihydroxy-2-butanone-4-phosphate synthase, EC 4.1.99.12
   D-ribulose 5-phosphate(2-) → 3,4-dihydroxy-2-butanone 4-phosphate + Formate + H+  (cytoplasm)
   Genes: F597_RS0115465 and F597_RS0115465

2. riboflavin synthase, EC 2.5.1.9
   4-(1-D-Ribitylamino)-5-aminouracil + 3,4-dihydroxy-2-butanone 4-phosphate → 6,7-Dimethyl-8-(1-D-ribityl)lumazine + 2 H2O + phosphate  (cytoplasm)
   Genes: F597_RS0109570

3. riboflavin synthase, EC 2.5.1.9
   2 6,7-Dimethyl-8-(1-D-ribityl)lumazine → 4-(1-D-Ribitylamino)-5-aminouracil + Riboflavin  (cytoplasm)
   Genes: F597_RS0117135

4. Riboflavin Kinase, EC 2.7.1.26
   ATP + Riboflavin → ADP + FMN + H+  (cytoplasm)
   Genes: F597_RS0118340 and F597_RS0118340

5. FMN Adenylyltransferase, EC 2.7.7.2
   ATP + FMN + H+ → FAD + Diphosphate  (cytoplasm)
   Genes: F597_RS0118340 and F597_RS0118340

6. Ferroxidase, EC 1.16.3.1
   4 Fe2+ + 4 H+ + O2 → 4 Fe3+ + 2 H2O  (cytoplasm)
   Genes: F597_RS0115515

7. GTP cyclohydrolase II, EC 3.5.4.25
   GTP + 3 H2O → 2,5-Diamino-6-hydroxy-4-(5-phosphoribosylamino)-pyrimidine + Formate + 2 H+ + Diphosphate  (cytoplasm)
   Genes: F597_RS0115465

8. diaminohydroxyphosphoribosylaminopyrimidine deaminase, EC 3.5.4.26
   2,5-Diamino-6-hydroxy-4-(5-phosphoribosylamino)-pyrimidine + H2O + H+ → 5-Amino-6-(5-phosphoribosylamino)uracil + Ammonium  (cytoplasm)
   Genes: F597_RS0103755 and F597_RS0103755

9. 5-amino-6-(5-phosphoribosylamino)uracil reductase, EC 1.1.1.193
   5-Amino-6-(5-phosphoribosylamino)uracil + H+ + NADPH → 5-Amino-6-(5-phosphoribitylamino)uracil + NADP+  (cytoplasm)
   Genes: F597_RS0103755

10. pyrimidine phosphatase, EC 3.1.3.-
   5-Amino-6-(5-phosphoribitylamino)uracil + H2O → 4-(1-D-Ribitylamino)-5-aminouracil + phosphate  (cytoplasm)

11. GTP diphosphokinase, EC 2.7.6.5
   ATP + GTP → AMP + Guanosine 3-diphosphate 5-triphosphate + H+  (cytoplasm)
   Genes: F597_RS0107750 or F597_RS0101155

12. 5-Nucleotidase (dTMP), EC 3.1.3.35, 3.1.3.5, 3.1.3.89
   H2O + NMN → phosphate + N-Ribosylnicotinamide  (cytoplasm)
   Genes: F597_RS0101320 or F597_RS0101315

Genes: F597_RS0103755, F597_RS0115465, F597_RS0115515, F597_RS0118340, F597_RS0107750, F597_RS0101155, F597_RS0101320, F597_RS0101315, F597_RS0109570, F597_RS0117135

Subsystem: Vitamin B2 metabolism